Organism: Prasinoderma coloniale
Source: MapMan bin assignment (PLAZA 5.0)

Component (1):
PRCOL_00003819

Component NUF2 (1):
PRCOL_00002550

Component SPC25 (1):
PRCOL_00005442

Component MUN/SPC24 (1):
PRCOL_00003364

MapMan bin: Cell cycle organisation > mitosis and meiosis > chromosome segregation > kinetochore proteins > NDC80 outer kinetochore complex
Identifier: 13.3.2.3.2
Parent bin: Cell cycle organisation > mitosis and meiosis > chromosome segregation > kinetochore proteins
Child terms with annotated genes: Cell cycle organisation > mitosis and meiosis > chromosome segregation > kinetochore proteins > NDC80 outer kinetochore complex > component NDC80 (1); Cell cycle organisation > mitosis and meiosis > chromosome segregation > kinetochore proteins > NDC80 outer kinetochore complex > component NUF2 (1); Cell cycle organisation > mitosis and meiosis > chromosome segregation > kinetochore proteins > NDC80 outer kinetochore complex > component SPC25 (1); Cell cycle organisation > mitosis and meiosis > chromosome segregation > kinetochore proteins > NDC80 outer kinetochore complex > component MUN/SPC24 (1)
